Organism: Kalmanozyma brasiliensis GHG001. Proteins placed by automatic annotation (unreviewed entries).

Sub-pathway: XMP from IMP
Step 1 of 1: IMP dehydrogenase (EC 1.1.1.205). Genes: PSEUBRA_SCAF5g02469 (V5ERR4)
  IMP + NAD(+) + H2O = XMP + NADH + H(+) [RHEA:11708]

Pathway: XMP biosynthesis via de novo pathway (purine metabolism) in Kalmanozyma brasiliensis GHG001.
